MapMan bin: Photosynthesis > photophosphorylation > photosystem I > PS-I complex > component PsaH
Species: Helianthus annuus
Database: MapMan bin assignment (PLAZA 5.0)
Identifier: 1.1.4.2.8
Parent bin: Photosynthesis > photophosphorylation > photosystem I > PS-I complex

Genes assigned to this bin (2):
- HanXRQChr12g0360771
- HanXRQChr10g0313451
